Organism: Catenulispora acidiphila DSM 44928, genome GCF_000024025.1 (Actinomycetota); 7 of 11 orthologous groups of one pathway present.

- ThiC, 4-amino-2-methyl-5-hydroxymethylpyrimidine (HMP) synthase ThiC (COG0422; EC 4.1.99.17): CACI_RS43575 (WP_015797350.1, 601 aa)
- ThiD, Hydroxymethylpyrimidine/phosphomethylpyrimidine kinase (COG0351; EC 2.7.1.49;EC 2.7.4.7): CACI_RS39685 (WP_041543617.1, 286 aa)
- ThiS, Sulfur carrier protein ThiS (COG2104): CACI_RS29720 (WP_015794585.1, 81 aa)
- ThiE, Thiamine monophosphate synthase (COG0352; EC 2.5.1.3): CACI_RS29695 (WP_015794580.1, 218 aa)
- ThiG, Thiazole synthase ThiGH, ThiG subunit (COG2022; EC 2.8.1.10): CACI_RS29725 (WP_015794586.1, 296 aa)
- ThiH, 2-iminoacetate synthase ThiH (COG1060; EC 4.1.99.19): CACI_RS39820 (WP_015796607.1, 404 aa), CACI_RS39855 (WP_015796614.1, 386 aa), CACI_RS43335 (WP_015797305.1, 857 aa)
- ThiL, Thiamine monophosphate kinase (COG0611; EC 2.7.4.16): CACI_RS39715 (WP_015796586.1, 370 aa)
Not found in this genome: ThiI (COG0301), ThiM (COG2145), ThiN (COG1564), ThiR (COG1992)

Pathway or system: Thiamine biosynthesis.
